Pathway: Atrazine degradation - Ampullimonas aquatilis
KEGG pathway aaqa00791
Organism: Ampullimonas aquatilis (Prokaryotes > Bacteria > Betaproteobacteria > Ampullimonas)
Derived from the reference map by orthology, which does not show that the pathway is active here.
Only part of this genome's gene assignments is listed here.
Class: Metabolism > Xenobiotics biodegradation and metabolism

## Reactions
* Urea => CO2. Urea + H2O <=> CO2 + 2 Ammonia (R00131, EC 3.5.1.5). Catalysed by urease subunit alpha: ureC (ACMYR3_15765).
* Urea => HCO3-. Urea + 2 H2O <=> HCO3- + 2 Ammonia (R13420, EC 3.5.1.5). Catalysed by urease subunit alpha: ureC.
